AGORA2 Comamonas aquatica NBRC 14918: Glutamate metabolism
Organism: Comamonas aquatica NBRC 14918
9 reactions and 9 genes.

1. glutamate racemase (GLUR), EC 5.1.1.3
   D-Glutamate ⇌ L-glutamate  (cytosol)
   Genes: CA2_RS05340
   MetaNetX MNXR31606

2. 4-aminobutyrate transaminase (ABTAr), EC 2.6.1.19
   4-Aminobutanoate + 2-Oxoglutarate ⇌ L-glutamate + Succinic semialdehyde  (cytosol)
   Genes: CA2_RS16145
   MetaNetX MNXR30569

3. Glutamine Synthetase (GLNS), EC 6.3.1.2
   ATP + L-glutamate + Ammonium → ADP + L-glutamine + H+ + phosphate  (cytosol)
   Genes: CA2_RS09095
   Rhea 16172; KEGG R00253; MetaNetX MNXR100024

4. glutaminase (GLUN), EC 1.4.1.13, 1.4.7.1, 3.5.1.2, 3.5.1.38, 4.3.3.6, 6.3.4.2, 6.3.5.2, 6.3.5.4, 6.3.5.5
   L-glutamine + H2O → L-glutamate + Ammonium  (cytosol)
   Genes: CA2_RS05165
   Rhea 15892; KEGG R00256; MetaNetX MNXR100030

5. glutamate dehydrogenase (NAD) (GLUDxi), EC 1.4.1.4
   L-glutamate + H2O + NAD+ → 2-Oxoglutarate + H+ + NADH + Ammonium  (cytosol)
   Genes: CA2_RS01755
   MetaNetX MNXR82979

6. glutamate dehydrogenase (NADP) (GLUDy), EC 1.4.1.4
   L-glutamate + H2O + NADP+ ⇌ 2-Oxoglutarate + H+ + NADPH + Ammonium  (cytosol)
   Genes: CA2_RS01755 or CA2_RS08505
   MetaNetX MNXR82980

7. L-Glutamate:NADP+ oxidoreductase (transaminating) (GLUOX), EC 1.4.1.13
   2 L-glutamate + NADP+ ⇌ 2-Oxoglutarate + L-glutamine + H+ + NADPH  (cytosol)
   Genes: CA2_RS06805 and CA2_RS06810
   MetaNetX MNXR31609

8. 1-pyrroline-5-carboxylate dehydrogenase (P5CD), EC 1.5.1.12
   1-Pyrroline-5-carboxylate + 2 H2O + NAD+ → L-glutamate + H+ + NADH  (cytosol)
   Genes: CA2_RS04250
   MetaNetX MNXR69619

9. 1-pyrroline-5-carboxylate dehydrogenase (PUTA3), EC 1.5.1.12
   L-Glutamate 5-semialdehyde + H2O + NAD+ → L-glutamate + 2 H+ + NADH  (cytosol)
   Genes: CA2_RS04250
   MetaNetX MNXR32297